Secondary metabolism

Organism: Corchorus capsularis
Source: Plant Reactome R-CCP-2744344; GO: secondary metabolite biosynthetic process (GO:0044550)

Inferred computationally, by protein orthology, from the curated rice pathway; names of forms and residue numbers follow that pathway's proteins.

Part of: Metabolism and regulation
Contains the pathways:
- 13-LOX and 13-HPL pathway
- Carotenoid biosynthesis
- Coumarin biosynthesis (via 2-coumarate)
- Divinyl ether biosynthesis II (13-LOX)
- Ent-kaurene biosynthesis
- Flavonoid biosynthesis
- Galactosylcyclitol biosynthesis
- Geranylgeranyldiphosphate biosynthesis II (plastidic)
- Hydroxycinnamic acid serotonin amides biosynthesis
- Kievitone biosynthesis
- Lactucaxanthin biosynthesis
- Leucodelphinidin biosynthesis
- Leucopelargonidin and leucocyanidin biosynthesis
- Linear furanocoumarin biosynthesis
- Lycopene catabolism
- Maackiain biosynthesis
- Medicarpin biosynthesis
- Mevalonate pathway
- Momilactone biosynthesis
- Myo-inositol biosynthesis
- Oleoresin sesquiterpene volatiles biosynthesis
- Oryzalexin A-F biosynthesis
- Oryzalexin S biosynthesis
- Oryzalide A biosynthesis
- Phaseic acid biosynthesis
- Phenylpropanoid biosynthesis, initial reactions
- Phenylpropanoid biosynthesis
- Phytic acid biosynthesis
- Phytocassane biosynthesis
- Phytyl-PP biosynthesis
- Pinobanksin biosynthesis
- Polyisoprenoid biosynthesis
- Resveratrol biosynthesis
- Salicylate biosynthesis
- Secologanin and strictosidine biosynthesis
- Sterol biosynthesis
- Suberin biosynthesis
- Tricin biosynthesis
- UDP-N-acetylgalactosamine biosynthesis
- Wighteone and luteone biosynthesis

Participating genes (sub-pathways included) (104): CCACVL1_00038, CCACVL1_00466, CCACVL1_01432, CCACVL1_01777, CCACVL1_01982, CCACVL1_02021, CCACVL1_02130, CCACVL1_02198, CCACVL1_02495, CCACVL1_02496, CCACVL1_02500, CCACVL1_02560, CCACVL1_02754, CCACVL1_02990, CCACVL1_03179, CCACVL1_03450, CCACVL1_03942, CCACVL1_03965, CCACVL1_05302, CCACVL1_06058, CCACVL1_06378, CCACVL1_06957, CCACVL1_07167, CCACVL1_07493, CCACVL1_07727, CCACVL1_08116, CCACVL1_08932, CCACVL1_08934, CCACVL1_09887, CCACVL1_09894, CCACVL1_10094, CCACVL1_10598, CCACVL1_10727, CCACVL1_11184, CCACVL1_11618, CCACVL1_11950, CCACVL1_12022, CCACVL1_12093, CCACVL1_12148, CCACVL1_12683, CCACVL1_12684, CCACVL1_12722, CCACVL1_12728, CCACVL1_12805, CCACVL1_12820, CCACVL1_14717, CCACVL1_14882, CCACVL1_15071, CCACVL1_15247, CCACVL1_15291, CCACVL1_15674, CCACVL1_15929, CCACVL1_16469, CCACVL1_16562, CCACVL1_16769, CCACVL1_16773, CCACVL1_16821, CCACVL1_16822, CCACVL1_16825, CCACVL1_16830, CCACVL1_17026, CCACVL1_17127, CCACVL1_17574, CCACVL1_17805, CCACVL1_17855, CCACVL1_17859, CCACVL1_17862, CCACVL1_17951, CCACVL1_18296, CCACVL1_18299, CCACVL1_18332, CCACVL1_18856, CCACVL1_18948, CCACVL1_19161, CCACVL1_19163, CCACVL1_19289, CCACVL1_19300, CCACVL1_20116, CCACVL1_20537, CCACVL1_20742, CCACVL1_21039, CCACVL1_21756, CCACVL1_22386, CCACVL1_22631, CCACVL1_22674, CCACVL1_23356, CCACVL1_24129, CCACVL1_24130, CCACVL1_24598, CCACVL1_25554, CCACVL1_26031, CCACVL1_26372, CCACVL1_26894, CCACVL1_27179, CCACVL1_27354, CCACVL1_28247, CCACVL1_28838, CCACVL1_29018, CCACVL1_29056, CCACVL1_29084, CCACVL1_29291, CCACVL1_29538, CCACVL1_29689, CCACVL1_30739